S-adenosyl-L-methionine biosynthesis in Neobacillus massiliamazoniensis

Class: Amino-acid biosynthesis. Proteins placed by automatic annotation (unreviewed entries).

Sub-pathway: S-adenosyl-L-methionine from L-methionine
Step 1 of 1: methionine adenosyltransferase (EC 2.5.1.6). Genes: metK (BN000_04502, A0A0U1P2Y0)
  L-methionine + ATP + H2O = S-adenosyl-L-methionine + phosphate + diphosphate [RHEA:21080]
